114527.3 (emmamglass/ProbioticsAndWomensHealth): Reactions with no subsystem
Organism: Mogibacterium diversum
70 reactions and 70 genes.
Gene identifiers with a prefix, such as mfun:GXM21_11215, appear to be sequence matches in KEGG and can belong to other species.

reaction | equation | compartment | EC | gene rule | PMID
rxn02875_c: N-Acetylmuramoyl-Ala amidohydrolase | N-Acetylmuramoyl-Ala + H2O <=> N-Acetyl-D-muramoate + L-Alanine | cytosol | 3.5.1.28 | mfun:GXM21_11215 or sgo:SGO_2013 or cth:Cthe_0605 or mdv:C5Q96_03630 or psyo:PB01_04680 or lagl:BEN83_03485 or gmo:NCTC11323_00680 or dru:Desru_0923 | -
protein_rxn: Protein biosynthesis | 0.5 L-Isoleucine + 0.5 L-Alanine + 0.25 L-Arginine + 0.5 L-Asparagine + 0.5 L-Aspartate + 0.05 L-Cysteine + 0.25 L-Glutamine + 0.5 L-Glutamate + 0.5 Glycine + 0.05 L-Histidine + 0.5 L-Leucine + 0.5 L-Lysine + 0.25 L-Methionine + 0.5 L-Phenylalanine + 0.25 L-Proline + 0.5 L-Serine + 0.5 L-Threonine + 0.05 L-Tryptophan + 0.25 L-Tyrosine + 0.5 L-Valine + H2O + 20 ATP => Protein biosynthesis + 20 ADP + 20 Phosphate | cytosol | - | - | -
biomass_GmNeg: Biomass Reaction | 0.4 Protein biosynthesis + 0.15 RNA transcription + 0.05 DNA replication + 0.05 Lipid + 0.2 Cofactor Pool + 20 H2O + 20 ATP => Biomass + 20 ADP + 20 Phosphate | cytosol | - | - | -
rxn16221_c: CTP:tRNA cytidylyltransferase | CTP + tRNA with a 3' cytidine <=> tRNA with a 3' CC + PPi + H+ | cytosol | 2.7.7.72 | mdv:C5Q96_04840 or llu:AKJ09_10415 or jpo:G7058_11125 | -
rxn16223_c: ATP:tRNA adenylyltransferase | tRNA with a 3' CC + ATP <=> tRNA with a 3' CCA end + PPi + H+ | cytosol | 2.7.7.72 | mdv:C5Q96_04840 or llu:AKJ09_10415 or jpo:G7058_11125 | -
rxn31312_c: 2-oxoglutarate synthase | Succinyl-CoA + CO2 + H+ + Reducedferredoxin <=> CoA + 2-Oxoglutarate + Oxidizedferredoxin | cytosol | 1.2.7.3 | mel:Metbo_2408 or mdv:C5Q96_01005 or mdv:C5Q96_00990 or mdv:C5Q96_00995 or mdv:C5Q96_01000 | -
rxn35454_c: (FeFe)-hydrogenase | 2 H+ + 2 Reducedferredoxin <=> H2 + 2 Oxidizedferredoxin | cytosol | 1.12.7.2, 1.12.99.- | cbut:ATN24_01590 or hor:Hore_02090 | -
rxn31548_c: E 4 Hydroxy 3 Methylbut 2 En 1 Yl Diphosphate Oxidized Ferredoxin Oxidoreductase Hydrating | 10 H+ + 5 2-C-methyl-D-erythritol2-4-cyclodiphosphate + 2 Reducedferredoxin <=> 5 H2O + 5 1-Hydroxy-2-methyl-2-butenyl 4-diphosphate + 2 Oxidizedferredoxin | cytosol | - | - | -
rxn41598_c | 12 Reduced-ferredoxins + 40 H2O + 40 ATP + N2 <=> 12 Oxidized-ferredoxins + 40 ADP + 40 Phosphate + 2 NH3 + 26 H+ + 3 H2 | cytosol | 1.18.6.2 | - | -
rxn06485_c: tRNA-guanine:queuine tRNA-ribosyltransferase | Base Q + tRNA guanine <=> tRNA queuine + Guanine | cytosol | 2.4.2.29 | mdv:C5Q96_01980 or psf:PSE_3210 | -
rxn16485_c: UDP-glucose:ditrans,octacis-undecaprenyl-phosphate glucose phosphotransferase | (2Z,6Z,10Z,14Z,18Z,22Z,26Z,30Z,34E,38E)-3,7,11,15,19,23,27,31,35,39,43-undecamethyltetratetraconta-2,6,10,14,18,22,26,30,34,38,42-undecaen-1-yl phosphate + UDP-glucose <=> alpha-D-Glucopyranosyl-diphospho-ditrans,octacis-undecaprenol + UMP | cytosol | 2.7.8.31 | boa:Bovatus_00228 | -
rxn32810_c: 3'(2'),5'-BISPHOSPHATE-NUCLEOTIDASE-RXN | Adenosine 3-5-bisphosphate + H2O => Phosphate + AMP | cytosol | 3.1.3.7 | mdv:C5Q96_06490 or kst:KSMBR1_2007 or oho:Oweho_1258 or gpi:GPICK_10955 or mdv:C5Q96_03270 or dal:Dalk_2742 | -
rxn26310_c: Pled | 2 GTP <=> cdiGMP + 2 PPi + 2 H+ | cytosol | 2.7.7.65 | gee:GM3708_805 or kst:KSMBR1_1896 or nap:C3L23_05350 or nap:C3L23_00405 or mev:Metev_1159 or metm:MSMTP_1866 or des:DSOUD_1479 or synp:Syn7502_00472 or drm:Dred_1554 | -
rxn32605_c: dTDPglucose 4-epimerase | dTDPglucose <=> dTDP-galactose | cytosol | 5.1.3.2 | mdv:C5Q96_00790 or mtho:MOTHE_c06240 | -
rxn35518_c: Aconitate Hydratase, Glyoxysome | Citrate <=> Isocitrate | cytosol | 4.2.1.3 | mdv:C5Q96_07850 | -
rxn14132_c: [enzyme]-S-sulfanylcysteine:tRNA-uridine sulfurtransferase(ATP-hydrolysing) | tRNA uridine + C15812 + ATP <=> tRNA containing s2U + C15811 + PPi + AMP | cytosol | 2.8.1.4 | mdv:C5Q96_00920 or rxy:Rxyl_1354 | -
rxn34191_c: Acylphosphatase | H2O + 1,3-Bisphospho-D-glycerate => 3-Phosphoglycerate + Phosphate + H+ | cytosol | 3.6.1.7 | scoh:BZ166_11310 | -
rxn03372_c: ATP:adenylylsulfate 3'-phosphotransferase | ATP + Adenylylselenate <=> 3'-Phosphoadenylylselenate + ADP + H+ | cytosol | 2.7.1.25 | rpe:RPE_1761 or mcg:GL4_0888 or cfm:BJL90_12025 or brk:CWS35_01960 or pcay:FRD00_13355 or nde:NIDE0411 | -
rxn33241_c: O3-Acetyl-L-serine acetate-lyase (adding hydrogen sulfide) | H2S2O3 + O-Acetyl-L-serine + trdrd <=> Sulfite + Acetate + H+ + L-Cysteine + trdox | cytosol | 2.5.1.47, 2.5.1.49 | mdv:C5Q96_02195 or mdv:C5Q96_07660 or mdv:C5Q96_00050 | -
rxn31408_c: Hydrogen Sulfide Nadp Oxidoreductase | 3 H2O + NADP + H2S <=> NADPH + 5 H+ + Sulfite | cytosol | - | rpc:RPC_0660 | -
rxn34789_c: glutathione-disulfide reductase | NADH + H+ + Oxidized glutathione <=> NAD + 2 GSH | cytosol | 1.8.1.7 | llm:llmg_2331 | -
rxn06429_c: NADH:(quinone-acceptor) oxidoreductase | Vitamin K + NADH + H+ <=> Reduced Vitamin K + NAD | cytosol | 1.6.5.2 | mtp:Mthe_1261 or dat:HRM2_16600 | -
rxn06522_c: Monocarboxylic acid amide amidohydrolase | Monocarboxylic acid amide + H2O <=> NH3 + Carboxylic acid | cytosol | 3.5.1.4 | vei:Veis_0353 | -
rxn31397_c: Methanol Hydrogen Peroxide Oxidoreductase | Methanol + H2O2 => 2 H2O + Formaldehyde | cytosol | 1.11.1.21, 1.11.1.6, 1.11.1.7 | rsa:RSal33209_0845 | -
rxn15882_c: ATP:N-acetyl-D-glucosamine 1-phosphotransferase | N-Acetyl-beta-D-glucosamine + ATP <=> 2-acetamido-2-deoxy-1-O-phosphonato-alpha-D-glucopyranose + ADP + H+ | cytosol | 2.7.1.162 | alf:CFBP5473_01100 or pdt:Prede_2170 | -
rxn01684_c: Purine-Nucleoside:Phosphate Ribosyltransferase | Purine + Ribose 1-phosphate => Nebularine + Phosphate | cytosol | 2.4.2.1 | ols:Olsu_1422 | -
rxn15833_c: 2-dehydro-L-idonate:NADP+ 5-oxidoreductase | 2-Dehydro-D-galactonate + NADP <=> 2,5-diketo-D-gluconate + NADPH + H+ | cytosol | 1.1.1.274 | tpi:TREPR_0720 | -
rxn04051_c: precorrin-6Y C5,15-methyltransferase (decarboxylating) | Cobalt-precorrin 6B + 2 S-Adenosyl-L-methionine <=> Cobalt-precorrin 8 + CO2 + 2 S-Adenosyl-homocysteine + H+ | cytosol | 2.1.1.132 | mmad:MMJJ_16240 or sso:SSO2303 | -
rxn03264_c: Atp:L-Selenomethione S-Adenosyltransferase | H2O + ATP + Selenomethionine <=> Se-Adenosylselenomethionine + Phosphate + PPi + H+ | cytosol | 2.5.1.6 | mdv:C5Q96_01490 | -
rxn11663_c: 4-(phosphonooxy)threonine:NAD oxidoreductase | NAD + 4-(Phosphonooxy)-threonine => NADH + CO2 + 3-Amino-2-oxopropyl phosphate | cytosol | 1.1.1.262 | rhk:Kim5_PC00514 | -
rxn38078_c: Dihydrolipoamide Dehydrogenase | Dihydrolipoamide + NAD <=> NADH + H+ + Lipoamide | cytosol | 1.8.1.4 | mdv:C5Q96_07255 | -
rxn30541_c: 3-Methyl-2-Oxobutanoate:Lipoamide Oxidoreductase(Decarboxylating And Acceptor-2-Methylpropanoylating) | 3-Methyl-2-oxobutanoate + Lipoamide + H+ => S-(2-Methylpropionyl)-dihydrolipoamide + CO2 | cytosol | 1.2.4.4 | stq:Spith_2022 | -
rxn31250_c: 2-oxoisovalerate dehydrogenase, putative / 3-methyl-2-oxobutanoate dehydrogenase, putative / branched-chain alpha-keto acid dehydrogenase E1 alpha subunit, putative | 2-Oxo-3-methylvalerate + H+ + Lipoamide <=> S-(2-Methylbutanoyl)-dihydrolipoamide + CO2 | cytosol | 1.2.4.4 | stq:Spith_2022 | -
rxn28460_c: Protoporphyrinogen oxidase | 3 O2 + 6 H+ + ProtoporphyrinogenIX <=> 6 H2O + Protoporphyrin | cytosol | 1.3.3.4 | - | -
rxn33937_c: Lumped Isoleucine Synthesis | NADPH + H+ + 2-Aceto-2-hydroxybutanoate <=> H2O + NADP + 3MOP | cytosol | 1.1.1.86, 4.2.1.9 | - | -
rxn08202_c: CDP-Diacylglycerol pyrophostatase (n-C16:0) | CDP-1,2-dihexadecanoylglycerol + H2O <=> 1,2-dihexadecanoyl-sn-glycerol 3-phosphate + CMP + H+ | cytosol | 3.6.1.26 | - | -
rxn09126_c: Phospholipase A1 (phosphatidate, n-C16:0) (periplasm) | H2O + 1,2-dihexadecanoyl-sn-glycerol 3-phosphate <=> 2-hexadecanoyl-sn-glycerol 3-phosphate + H+ + Palmitate | cytosol | 3.1.1.32 | - | -
rxn08820_c: Lysophospholipase L2 (2-acylglycerophosphotidate, n-C16:0) | H2O + 2-hexadecanoyl-sn-glycerol 3-phosphate <=> 2 H+ + Glycerol-3-phosphate + Palmitate | cytosol | 3.1.1.5 | - | -
rxn09109_c: Phosphatidylglycerol synthase (n-C14:0) | CDP-1,2-ditetradecanoylglycerol + Glycerol-3-phosphate <=> Phosphatidylglycerophosphate ditetradecanoyl + CMP | cytosol | 2.7.8.5 | - | -
lipid_rxn: Lipid composition | 0.005 Phosphatidylglycerophosphate ditetradecanoyl + 0.005 Phosphatidylglycerophosphate dihexadecanoyl + 0.005 Phosphatidylglycerol dioctadecanoyl + 0.005 Diglucosyl-1,2 dipalmitoylglycerol + 0.005 Diglucosyl-1,2 dimyristoylglycerol + 0.005 Monoglucosyl-1,2 dipalmitoylglycerol + 0.005 Monoglucosyl-1,2 dimyristoylglycerol => Lipid | cytosol | - | - | -
rxn08818_c: Lysophospholipase L2 (2-acylglycerophosphotidate, n-C14:0) | 2-tetradecanoyl-sn-glycerol 3-phosphate + H2O <=> Myristic acid + 2 H+ + Glycerol-3-phosphate | cytosol | 3.1.1.5 | - | -
rxn09111_c: Phosphatidylglycerol synthase (n-C16:0) | Glycerol-3-phosphate + CDP-1,2-dihexadecanoylglycerol <=> Phosphatidylglycerophosphate dihexadecanoyl + CMP | cytosol | 2.7.8.5 | - | -
rxn08822_c: Lysophospholipase L2 (2-acylglycerophosphotidate, n-C18:0) | H2O + 2-octadecanoyl-sn-glycerol 3-phosphate <=> 2 H+ + Glycerol-3-phosphate + ocdca | cytosol | 3.1.1.5 | - | -
rxn09128_c: Phospholipase A1 (phosphatidate, n-C18:0) (periplasm) | 1,2-dioctadecanoyl-sn-glycerol 3-phosphate + H2O <=> 2-octadecanoyl-sn-glycerol 3-phosphate + H+ + ocdca | cytosol | 3.1.1.32 | - | -
rxn09124_c: Phospholipase A1 (phosphatidate, n-C14:0) (periplasm) | H2O + 1,2-ditetradecanoyl-sn-glycerol 3-phosphate <=> H+ + Myristic acid + 2-tetradecanoyl-sn-glycerol 3-phosphate | cytosol | 3.1.1.32 | - | -
rxn34879_c: diacylglycerol kinase (n-C16:0) | ATP + 1,2-Diacyl-sn-glycerol dihexadecanoyl <=> ADP + 1,2-dihexadecanoyl-sn-glycerol 3-phosphate | cytosol | 2.7.1.107 | - | -
dna_rxn: DNA replication | dATP + 0.5 dCTP + TTP + 0.5 dGTP + 4 ATP + H2O => DNA replication + 4 ADP + 4 Phosphate + PPi | cytosol | - | - | -
rxn36393_c: Aldehyde Dehydrogenase [Nad(P)+] | H2O + NAD + 2-methylpropionaldehyde <=> NADH + 2 H+ + Butyrate | cytosol | 1.2.1.5 | - | -
rxn10280_c: palmitoyl-UDP-glucosyltransferase (monoglucosyl) | 1,2-Diacyl-sn-glycerol dihexadecanoyl + UDP-glucose <=> UDP + Monoglucosyl-1,2 dipalmitoylglycerol | cytosol | - | - | -
rxn10271_c: palmitoyl-UDP-glucosyltransferase (diglucosyl) | Monoglucosyl-1,2 dipalmitoylglycerol + UDP-glucose <=> Diglucosyl-1,2 dipalmitoylglycerol + UDP | cytosol | - | - | -
rxn10281_c: myristoyl-UDP-glucosyltransferase (monoglucosyl) | 1,2-Diacyl-sn-glycerol ditetradecanoyl + UDP-glucose <=> UDP + Monoglucosyl-1,2 dimyristoylglycerol | cytosol | - | - | -
rxn10272_c: myristoyl-UDP-glucosyltransferase (diglucosyl) | Monoglucosyl-1,2 dimyristoylglycerol + UDP-glucose <=> Diglucosyl-1,2 dimyristoylglycerol + UDP | cytosol | - | - | -
rxn38868_c: Deoxycytidine kinase | ATP + Deoxycytidine => H+ + dCMP + dGDP | cytosol | 2.7.1.74 | - | -
rxn16597_c: Nitrite:Nitrite Oxidoreductase | 3 Nitrite <=> H2O + H+ + Nitrate + 2 NO | cytosol | 1.7.6.1 | - | -
rxn40643_c | 4 O2 + 2 L-Arginine + 4 H+ + 3 Reduced-flavodoxins <=> 2 Citrulline + 4 H2O + 2 NO + 3 Oxidized-flavodoxins | cytosol | 1.14.14.47 | - | -
rxn34053_c: Methenyltetrahydrofolate cyclohydrolase | 5-Methyltetrahydrofolate + H2O => 4 H+ + 10-Formyltetrahydrofolate | cytosol | 3.5.4.9 | - | -
rna_rxn: RNA transcription | 0.5 CTP + 0.5 UTP + 2 ATP + 0.5 GTP + H2O => RNA transcription + 2 ADP + 2 Phosphate + PPi | cytosol | - | - | -
rxn08200_c: CDP-Diacylglycerol pyrophostatase (n-C14:0) | CDP-1,2-ditetradecanoylglycerol + H2O <=> 1,2-ditetradecanoyl-sn-glycerol 3-phosphate + CMP + H+ | cytosol | 3.6.1.26 | - | -
rxn08295_c: diacylglycerol kinase (n-C14:0) | ATP + 1,2-Diacyl-sn-glycerol ditetradecanoyl <=> ADP + 1,2-ditetradecanoyl-sn-glycerol 3-phosphate | cytosol | 2.7.1.107 | - | -
rxn10104_c: Fatty acid oxidation (n-C16:0) | 7 NADH + PPi + AMP + 8 Acetyl-CoA + 8 H+ + 7 FADH2 => 7 H2O + ATP + 7 NAD + 8 CoA + 7 FAD + Palmitate | cytosol | - | - | -
rxn20819_c: RXN-10033 | NH3 + H+ + 5-Dehydroquinate => 4 H2O + ABEE | cytosol | - | - | -
cofactor_rxn: Cofactor Pool | 0.005 Ca2+ + 0.005 Fe2+ + 0.005 K+ + 0.005 BIOT + 0.005 PAN + 0.005 Pyridoxol + 0.005 Folate + 0.005 Nicotinamide + 0.005 ABEE + 0.005 Riboflavin + 0.005 Thiamin + 0.005 Co2+ + 0.005 Mn2+ + 0.005 Mg + 0.005 Na+ + 0.005 Cl- + 0.005 Acetyl-CoA + 0.0005 CoA + 0.0005 FAD + 0.005 NAD + 0.005 NADH + 0.005 NADP + 0.005 NADPH + 0.005 ATP + 0.005 ADP + 0.5 Phosphate + 0.005 PPi + 0.005 GTP + 0.005 GDP => Cofactor Pool | cytosol | - | - | -
rxn18910_c: Sodium Pump | 2 K+ [extracellular] + H2O [extracellular] + ATP [cytosol] + 3 Na+ [extracellular] <=> ADP [cytosol] + Phosphate [cytosol] + H+ [cytosol] + 2 K+ [cytosol] + 3 Na+ [cytosol] | several | 3.6.3.9, 7.2.2.l | - | -
rxn12196_c: malate dehydrogenase (acceptor) | L-Malate + Q <=> Oxaloacetate + QH2 | cytosol | - | - | -
rxn10105_c: Fatty acid oxidation (tetradecanoate) | 6 NADH + PPi + AMP + 7 Acetyl-CoA + 7 H+ + 6 FADH2 => 6 H2O + ATP + 6 NAD + 7 CoA + 6 FAD + Myristic acid | cytosol | - | - | -
rxn34705_c: Acetyl-Coa Carboxylase (Biotin-Dependent) | Carboxybiotin-carboxyl-carrier protein + Acetyl-CoA <=> Malonyl-CoA + Holo-[carboxylase] | cytosol | 6.4.1.2 | mdv:C5Q96_01030 or mdv:C5Q96_01025 | -
rxn10029_c: B-Ketoacyl Synthetase (Octadecanoate) | 16 NADPH + Acetyl-CoA + 23 H+ + 8 Malonyl-CoA => ocdca + 7 H2O + 16 NADP + 9 CoA + 8 CO2 | cytosol | - | - | -
rxn34708_c: biotin carboxylase | ATP + H2CO3 + Holo-[carboxylase] <=> ADP + Phosphate + H+ + Carboxybiotin-carboxyl-carrier protein | cytosol | 6.3.4.14 | mdv:C5Q96_01020 | -
rxn08224_c: cardiolipin hydrolase (periplasm, n-C18:0) | cardiolipin tetraoctadecanoyl + H2O <=> Phosphatidylglycerol dioctadecanoyl + 1,2-dioctadecanoyl-sn-glycerol 3-phosphate | cytosol | - | - | -
rxn08231_c: cardiolipin synthase (periplasmic, n-C18:0) | 2 Phosphatidylglycerol dioctadecanoyl <=> Glycerol + cardiolipin tetraoctadecanoyl | cytosol | - | - | -

Genes: mfun:GXM21_11215, sgo:SGO_2013, cth:Cthe_0605, mdv:C5Q96_03630, psyo:PB01_04680, lagl:BEN83_03485, gmo:NCTC11323_00680, dru:Desru_0923, mdv:C5Q96_04840, llu:AKJ09_10415, jpo:G7058_11125, mel:Metbo_2408, mdv:C5Q96_01005, mdv:C5Q96_00990, mdv:C5Q96_00995, mdv:C5Q96_01000, mdv:C5Q96_01980, psf:PSE_3210, boa:Bovatus_00228, mdv:C5Q96_06490, kst:KSMBR1_2007, oho:Oweho_1258, gpi:GPICK_10955, mdv:C5Q96_03270, dal:Dalk_2742, mdv:C5Q96_01030, mdv:C5Q96_01025, mdv:C5Q96_01020, gee:GM3708_805, kst:KSMBR1_1896, nap:C3L23_05350, nap:C3L23_00405, mev:Metev_1159, metm:MSMTP_1866, des:DSOUD_1479, synp:Syn7502_00472, drm:Dred_1554, mdv:C5Q96_00790, mtho:MOTHE_c06240, mdv:C5Q96_07850, mdv:C5Q96_00920, rxy:Rxyl_1354, cbut:ATN24_01590, hor:Hore_02090, scoh:BZ166_11310, rpe:RPE_1761, mcg:GL4_0888, cfm:BJL90_12025, brk:CWS35_01960, pcay:FRD00_13355, nde:NIDE0411, mdv:C5Q96_02195, mdv:C5Q96_07660, mdv:C5Q96_00050, llm:llmg_2331, stq:Spith_2022, mtp:Mthe_1261, dat:HRM2_16600, vei:Veis_0353, rpc:RPC_0660, rsa:RSal33209_0845, alf:CFBP5473_01100, pdt:Prede_2170, ols:Olsu_1422, tpi:TREPR_0720, mmad:MMJJ_16240, sso:SSO2303, mdv:C5Q96_01490, rhk:Kim5_PC00514, mdv:C5Q96_07255